Protein translocation > mitochondrion > outer mitochondrion membrane TOM translocation system > component Tom20
Helianthus annuus, MapMan bin assignment (PLAZA 5.0)

Identifier: 23.2.1.5
Parent bin: Protein translocation > mitochondrion > outer mitochondrion membrane TOM translocation system

Genes assigned to this bin (6):
- HanXRQChr10g0297691
- HanXRQChr13g0422841
- HanXRQChr15g0474911
- HanXRQChr17g0540251
- HanXRQChr17g0550101
- HanXRQChr17g0569051
